Complex: Predicted complex ZNF282-ZNF398-ZNF746-ZNF783
Organism: Homo sapiens
Complex Portal accession: CPX-24832

Components:
1. ZNF746 (Zinc finger protein 746, UniProt Q6NUN9)
2. ZNF783 (Zinc finger protein 783, UniProt Q6ZMS7)
3. ZNF398 (Zinc finger protein 398, UniProt Q8TD17)
4. ZNF282 (Zinc finger protein 282, UniProt Q9UDV7)

hu.MAP: huMAP3_08987.1
Evidence: machine learning method evidence used in automatic assertion (ECO:0008004)